Target: Dleu7
Organism: Rattus norvegicus (translated from human by orthology)
Identifier: A0A096MJM2

Regulation collected from pathway and interaction resources:
Foxp3 regulates transcription of Dleu7 [HTRIdb; PMID 20554955]